Valine, leucine, and isoleucine metabolism in Victivallis vadensis MGYG HGUT 02473
Subsystem of AGORA2 Victivallis vadensis MGYG HGUT 02473, a genome-scale metabolic model of Victivallis vadensis MGYG HGUT 02473, version 2.01. It holds 21 reactions and 11 genes.

reaction | equation | compartment | EC | gene rule | PMID
(R)-2,3-Dihydroxy-3-methylpentanoate:NADP+ oxidoreductase | (R)-2,3-Dihydroxy-3-methylpentanoate + NADP+ <-> (R)-3-Hydroxy-3-methyl-2-oxopentanoate + H+ + NADPH | cytosol | 1.1.1.86 | Victivallis_vadensis_MGYG_HGUT_02473__.RAST.CDS.3689 | -
(S)-2-Aceto-2-hydroxybutanoate isomerase | (S)-2-Aceto-2-hydroxybutanoate <-> (R)-3-Hydroxy-3-methyl-2-oxopentanoate | cytosol | 1.1.1.86, 5.4.99.3 | Victivallis_vadensis_MGYG_HGUT_02473__.RAST.CDS.3689 | -
dihydroxy-acid dehydratase (2,3-dihydroxy-3-methylbutanoate) | (R)-2,3-Dihydroxy-3-methylbutanoate -> 3-methyl-2-oxobutanoate + H2O | cytosol | 4.2.1.9 | Victivallis_vadensis_MGYG_HGUT_02473__.RAST.CDS.2096 | -
3-methyl-2-oxobutanoate synthase | 3-Carboxy-3-hydroxy-4-methylpentanoate + CoA + H+ <-> 3-methyl-2-oxobutanoate + Acetyl-CoA + H2O | cytosol | 2.3.3.13, 4.1.3.12 | Victivallis_vadensis_MGYG_HGUT_02473__.RAST.CDS.1791 or Victivallis_vadensis_MGYG_HGUT_02473__.RAST.CDS.2682 | -
Valine Transaminase | 2-Oxoglutarate + L-valine <-> 3-methyl-2-oxobutanoate + L-glutamate | cytosol | 2.6.1.42, 2.6.1.6 | Victivallis_vadensis_MGYG_HGUT_02473__.RAST.CDS.2450 | -
Isoleucine Transaminase | 2-Oxoglutarate + L-isoleucine <-> 3-methyl-2-oxopentanoate + L-glutamate | cytosol | 2.6.1.42 | Victivallis_vadensis_MGYG_HGUT_02473__.RAST.CDS.2450 | -
2-oxoisovalerate dehydrogenase (acylating; 3-methyl-2-oxopentanoate) | 3-methyl-2-oxopentanoate + CoA + NAD+ -> 2-methylbutanoyl-CoA(4-) + CO2 + NADH | cytosol | 1.2.1.25 | - | -
Leucine Transaminase | 2-Oxoglutarate + L-leucine <-> 4-methyl-2-oxopentanoate + L-glutamate | cytosol | 2.6.1.42, 2.6.1.6, 2.6.1.67 | Victivallis_vadensis_MGYG_HGUT_02473__.RAST.CDS.2450 | -
2-oxoisovalerate dehydrogenase (acylating; 4-methyl-2-oxopentaoate) | 4-methyl-2-oxopentanoate + CoA + NAD+ <-> CO2 + Isovaleryl-CoA + NADH | cytosol | 1.2.1.25 | - | -
Dihydroxy-acid dehydratase (2,3-dihydroxy-3-methylpentanoate) | (R)-2,3-Dihydroxy-3-methylpentanoate -> 3-methyl-2-oxopentanoate + H2O | cytosol | 4.2.1.9 | Victivallis_vadensis_MGYG_HGUT_02473__.RAST.CDS.2096 | -
3-isopropylmalate dehydrogenase (EC 1.1.1.85) | 3-Carboxy-2-hydroxy-4-methylpentanoate + NAD+ <-> 3-Carboxy-4-methyl-2-oxopentanoate + H+ + NADH | cytosol | 1.1.1.85 | Victivallis_vadensis_MGYG_HGUT_02473__.RAST.CDS.1188 | -
3-isopropylmalate dehydratase | 3-Carboxy-2-hydroxy-4-methylpentanoate <-> 2-Isopropylmaleate + H2O | cytosol | 4.2.1.33 | Victivallis_vadensis_MGYG_HGUT_02473__.RAST.CDS.1021 or Victivallis_vadensis_MGYG_HGUT_02473__.RAST.CDS.1022 or (Victivallis_vadensis_MGYG_HGUT_02473__.RAST.CDS.1021 and Victivallis_vadensis_MGYG_HGUT_02473__.RAST.CDS.1022) | -
2-isopropylmalate hydratase | 2-Isopropylmaleate + H2O <-> 3-Carboxy-3-hydroxy-4-methylpentanoate | cytosol | 4.2.1.33 | Victivallis_vadensis_MGYG_HGUT_02473__.RAST.CDS.1021 or Victivallis_vadensis_MGYG_HGUT_02473__.RAST.CDS.1022 or (Victivallis_vadensis_MGYG_HGUT_02473__.RAST.CDS.1021 and Victivallis_vadensis_MGYG_HGUT_02473__.RAST.CDS.1022) | -
ketol-acid reductoisomerase (2,3-dihydroxy-3-methylbutanoate) | (R)-2,3-Dihydroxy-3-methylbutanoate + NADP+ <-> (S)-2-Acetolactate + H+ + NADPH | cytosol | 1.1.1.86 | Victivallis_vadensis_MGYG_HGUT_02473__.RAST.CDS.3689 | -
2-Acetolactate pyruvate-lyase (carboxylating) | (S)-2-Acetolactate + Thiamine diphosphate <-> Hydroxy ethyl Thiamin diphosphate + Pyruvate | cytosol | 2.2.1.6 | unknown gene and (Victivallis_vadensis_MGYG_HGUT_02473__.RAST.CDS.1572 or Victivallis_vadensis_MGYG_HGUT_02473__.RAST.CDS.427) | -
(S)-2-Aceto-2-hydroxybutanoate pyruvate-lyase (carboxylating) | 2-Oxobutanoate + Hydroxy ethyl Thiamin diphosphate <-> (S)-2-Aceto-2-hydroxybutanoate + Thiamine diphosphate | cytosol | 2.2.1.6 | unknown gene and (Victivallis_vadensis_MGYG_HGUT_02473__.RAST.CDS.427 or Victivallis_vadensis_MGYG_HGUT_02473__.RAST.CDS.1572) | -
pyruvatethiamin diphosphate acetaldehydetransferase | H+ + Pyruvate + Thiamine diphosphate -> CO2 + Hydroxy ethyl Thiamin diphosphate | cytosol | 2.2.1.6 | (Victivallis_vadensis_MGYG_HGUT_02473__.RAST.CDS.1572 or Victivallis_vadensis_MGYG_HGUT_02473__.RAST.CDS.427) and unknown gene | -
(S)-2-Acetolactate isomerase | (S)-2-Acetolactate <-> 2-Oxo-3-hydroxyisovalerate | cytosol | 5.4.99.3, 1.1.1.86 | Victivallis_vadensis_MGYG_HGUT_02473__.RAST.CDS.3689 | -
ketol-acid reductoisomerase (2,3-dihydroxy-3-methylbutanoate) | (R)-2,3-Dihydroxy-3-methylbutanoate + NADP+ <-> 2-Oxo-3-hydroxyisovalerate + H+ + NADPH | cytosol | 1.1.1.86 | Victivallis_vadensis_MGYG_HGUT_02473__.RAST.CDS.3689 | -
Methylmalonyl Coenzyme A Decarboxylase | H+ + (S)-methylmalonyl-CoA(5-) -> CO2 + Propanoyl-CoA | cytosol | 4.1.1.9 | Victivallis_vadensis_MGYG_HGUT_02473__.RAST.CDS.2488 | -
methylmalonate-semialdehyde dehydrogenase (malonic semialdehyde) | CoA + 3-oxopropanoate + NAD+ -> Acetyl-CoA + CO2 + NADH | cytosol | 1.2.1.27 | - | -

Genes: Victivallis_vadensis_MGYG_HGUT_02473__.RAST.CDS.3689, Victivallis_vadensis_MGYG_HGUT_02473__.RAST.CDS.1791, Victivallis_vadensis_MGYG_HGUT_02473__.RAST.CDS.2682, Victivallis_vadensis_MGYG_HGUT_02473__.RAST.CDS.427, Victivallis_vadensis_MGYG_HGUT_02473__.RAST.CDS.1572, Victivallis_vadensis_MGYG_HGUT_02473__.RAST.CDS.2096, Victivallis_vadensis_MGYG_HGUT_02473__.RAST.CDS.2450, Victivallis_vadensis_MGYG_HGUT_02473__.RAST.CDS.1188, Victivallis_vadensis_MGYG_HGUT_02473__.RAST.CDS.1021, Victivallis_vadensis_MGYG_HGUT_02473__.RAST.CDS.1022, Victivallis_vadensis_MGYG_HGUT_02473__.RAST.CDS.2488